Sulfur relay system - Leptotrichia sp. oral taxon 498
KEGG pathway leq04122
Organism: Leptotrichia sp. oral taxon 498 (Prokaryotes > Bacteria > Fusobacteriota > Leptotrichia)
Derived from the reference map by orthology, which does not show that the pathway is active here.
Class: Genetic Information Processing > Folding, sorting and degradation

Interactions and regulation (reference wiring, genes placed by orthology):
BCB68_00425 [iscS]/BCB68_00510 [iscS] activates BCB68_00435 [thiI].
BCB68_00435 [thiI] binds BCB68_00280 [thiF].
BCB68_00285 [thiS] activates BCB68_00280 [thiF].

Genes:
BCB68_00425: cysteine desulfurase [K04487; EC 2.8.1.7]
BCB68_00510: cysteine desulfurase NifS [K04487; EC 2.8.1.7]
BCB68_02370: tRNA 2-thiouridine(34) synthase MnmA [K00566; EC 2.8.1.13]
BCB68_05875: tRNA 2-thiouridine(34) synthase MnmA [K00566; EC 2.8.1.13]
BCB68_00435: tRNA 4-thiouridine(8) synthase ThiI [K03151; EC 2.8.1.4]
BCB68_00285: thiamine biosynthesis protein ThiS [K03154]
BCB68_00280: thiamine biosynthesis protein ThiF [K03148; EC 2.7.7.73]
